Pathway: Starch and sucrose metabolism - Danaus plexippus (monarch butterfly)
KEGG pathway dpl00500
Organism: Danaus plexippus (monarch butterfly) (Eukaryotes > Animals > Insects > Lepidoptera)
Derived from the reference map by orthology, which does not show that the pathway is active here.
Class: Metabolism > Carbohydrate metabolism

Glycogen biosynthesis, glucose-1P => glycogen/starch (module M00854, partly present)
Step 1: D-Glucose 1-phosphate => UDP-glucose. UTP + D-Glucose 1-phosphate <=> Diphosphate + UDP-glucose (R00289, EC 2.7.7.9). Catalysed by UTP--glucose-1-phosphate uridylyltransferase: KGM_215218, KGM_215219.
Step 2: UDP-glucose => Amylose. UDP-glucose + Amylose <=> UDP + Amylose (R00292, EC 2.4.1.11). Catalysed by glycogen synthase: KGM_214402.
Step 3: From the substrate of step 1: D-Glucose 1-phosphate => ADP-glucose. Reaction R00948. No gene is listed for this step.
Step 4: ADP-glucose => Amylose. Reaction R02421. No gene is listed for this step.
Step 5: Amylose <=> Starch (R02110, EC 2.4.1.18). Catalysed by 1,4-alpha-glucan branching enzyme: KGM_215494.

Glycogen degradation, glycogen => glucose-6P (module M00855, partly present)
Step 1: Starch => D-Glucose 1-phosphate. Starch + Orthophosphate <=> Amylose + D-Glucose 1-phosphate (R02111, EC 2.4.1.1). Catalysed by glycogen debranching enzyme: KGM_205833.
Step 2: D-Glucose 1-phosphate <=> D-Glucose 6-phosphate (R08639, EC 5.4.2.2). Catalysed by phosphoglucomutase: KGM_209508.

Further reactions
D-Glucose => D-Glucose 6-phosphate. ATP + D-Glucose <=> ADP + D-Glucose 6-phosphate (R00299, EC 2.7.1.1). Catalysed by hexokinase: KGM_209159.
D-Glucose 6-phosphate => D-Glucose. D-Glucose 6-phosphate + H2O <=> D-Glucose + Orthophosphate (R00303, EC 3.1.3.9). Catalysed by glucose-6-phosphatase: KGM_200011B.
alpha,alpha-Trehalose => D-Glucose. alpha,alpha-Trehalose + H2O <=> 2 D-Glucose (R00010, EC 3.2.1.28). Catalysed by alpha,alpha-trehalase: KGM_213645, KGM_215036, KGM_215037.
D-Glucose 6-phosphate <=> D-Fructose 6-phosphate (R00771, EC 5.3.1.9). Catalysed by glucose-6-phosphate isomerase: KGM_210295.
UDP-glucose + D-Glucose 6-phosphate => alpha,alpha'-Trehalose 6-phosphate. UDP-glucose + alpha-D-Glucose 6-phosphate <=> UDP + alpha,alpha'-Trehalose 6-phosphate (R02737, EC 2.4.1.15). Catalysed by trehalose 6-phosphate synthase/phosphatase: KGM_212595.
alpha,alpha'-Trehalose 6-phosphate => alpha,alpha-Trehalose. alpha,alpha'-Trehalose 6-phosphate + H2O <=> alpha,alpha-Trehalose + Orthophosphate (R02778, EC 3.1.3.12). Catalysed by trehalose 6-phosphate synthase/phosphatase: KGM_212595.
Starch <=> Dextrin + Maltose (R02112, EC 3.2.1.1). Catalysed by alpha-amylase: KGM_200704, KGM_200705, KGM_214663A, KGM_214663B.
Maltose => D-Glucose. Maltose + H2O <=> 2 D-Glucose (R00028, EC 3.2.1.20). Catalysed by alpha-glucosidase: KGM_201306, KGM_201307, KGM_201308, KGM_201894; lysosomal alpha-glucosidase: KGM_204829, KGM_212394.
Maltodextrin => Maltose. Maltodextrin + H2O <=> Maltose (R11262, EC 3.2.1.1). Catalysed by alpha-amylase: KGM_200704, KGM_200705, KGM_214663A, KGM_214663B.
Sucrose => D-Glucose + D-Fructose. Sucrose + H2O <=> D-Fructose + D-Glucose (R00801, EC 3.2.1.20). Catalysed by alpha-glucosidase: KGM_201306, KGM_201307, KGM_201308, KGM_201894; lysosomal alpha-glucosidase: KGM_204829, KGM_212394.
D-Fructose => D-Fructose 6-phosphate. ATP + D-Fructose <=> ADP + D-Fructose 6-phosphate (R00760, EC 2.7.1.1). Catalysed by hexokinase: KGM_209159.

Other genes on the map
KGM_202799: Phosphoglucomutase-2 [K15779; EC 5.4.2.2, 5.4.2.7]
